CDP-diacylglycerol biosynthesis in Bordetella genomosp. 5

Class: Phospholipid metabolism. Proteins placed by automatic annotation (unreviewed entries).

Sub-pathway: CDP-diacylglycerol from sn-glycerol 3-phosphate
Step 3 of 3: phosphatidate cytidylyltransferase (EC 2.7.7.41). Genes: CAL25_08525 (A0A261TU32)
  a 1,2-diacyl-sn-glycero-3-phosphate + CTP + H(+) = a CDP-1,2-diacyl-sn-glycerol + diphosphate [RHEA:16229]
